EMBL GEMs Alteromonas macleodii ATCC 27126: Cysteine Metabolism
Organism: Alteromonas macleodii ATCC 27126
11 reactions and 25 genes.
The model file names no subsystems; reactions are grouped by the subsystem or pathway that their identifiers have in BiGG, VMH, KEGG or MetaCyc, so a group may be only a fragment of its pathway.

1. Alanyl aminopeptidase (cys-gly), EC 3.4.13.18
   Cys-Gly + H2O → L-Cysteine + Glycine  (cytosol)
   Genes: pepN [WP_014949546_1] or VYL93_RS00880 [WP_014949890_1] or VYL93_RS19090 [WP_014950177_1] or pepA [WP_014950602_1] or pepB [WP_014950995_1]

2. Cysteine desulfurase
   L-Cysteine → L-Alanine + Sulfur  (cytosol)
   Genes: VYL93_RS19090 [WP_014950177_1]

3. Sulfate adenyltransferase, EC 2.7.7.4
   ATP + GTP + H2O + Sulfate → Adenosine 5'-phosphosulfate + GDP + Phosphate + Diphosphate  (cytosol)
   Genes: WP_014951034.1 or (prfC [WP_014948726_1] and cysD [WP_014948797_1]) or (cysN [WP_014948795_1] and cysD [WP_014948797_1])

4. Adenylyl-sulfate kinase, EC 2.7.1.25
   Adenosine 5'-phosphosulfate + ATP → ADP + H+ + 3'-Phosphoadenylyl sulfate  (cytosol)
   Genes: cysC [WP_014948796_1] or VYL93_RS04860 [WP_014949104_1]

5. Phosphoadenylyl-sulfate reductase (thioredoxin), EC 1.8.4.8
   3'-Phosphoadenylyl sulfate + Reduced thioredoxin → 2 H+ + Adenosine 3',5'-bisphosphate + Sulfite + Oxidized thioredoxin  (cytosol)
   Genes: trxA [WP_012517074_1] or VYL93_RS16255 [WP_014950717_1] or (trxA [WP_012517074_1] and VYL93_RS16255 [WP_014950717_1]) or (trxA [WP_014948105_1] and VYL93_RS16255 [WP_014950717_1])

6. 3',5'-bisphosphate nucleotidase, EC 3.1.3.7
   H2O + Adenosine 3',5'-bisphosphate → AMP + Phosphate  (cytosol)
   Genes: cysQ [WP_014951323_1]

7. Sulfite reductase  NADPH2, EC 1.8.1.2
   5 H+ + 3 Nicotinamide adenine dinucleotide phosphate - reduced + Sulfite → 3 H2O + Hydrogen sulfide + 3 Nicotinamide adenine dinucleotide phosphate  (cytosol)
   Genes: cysI [WP_014950718_1] and VYL93_RS16245 [WP_014950719_1]

8. Cysteine synthase, EC 2.5.1.65
   O-Acetyl-L-serine + Hydrogen sulfide → Acetate + L-Cysteine + H+  (cytosol)
   Genes: VYL93_RS06880 [WP_014948734_1] or cysK [WP_014949690_1] or VYL93_RS01750 [WP_041693510_1]

9. Phosphoadenylyl-sulfate reductase (glutaredoxin), EC 1.8.4.8
   Glutaredoxin (reduced) + 3'-Phosphoadenylyl sulfate → Glutaredoxin (oxidized) + 2 H+ + Adenosine 3',5'-bisphosphate + Sulfite  (cytosol)
   Genes: grxC [WP_014948069_1] or VYL93_RS06720 [WP_014948765_1] or VYL93_RS16255 [WP_014950717_1] or (grxC [WP_014948069_1] and VYL93_RS16255 [WP_014950717_1]) or (VYL93_RS06720 [WP_014948765_1] and VYL93_RS16255 [WP_014950717_1])

10. Serine O-acetyltransferase, EC 2.3.1.30
   Acetyl-CoA + L-Serine ⇌ O-Acetyl-L-serine + Coenzyme A  (cytosol)
   Genes: cysE [WP_014947845_1] or sufT [WP_014950171_1] or cysE [WP_014950181_1] or WP_041693719.1

11. O-acetyl-L-serine sulfhydrylase, EC 2.5.1.47
   O-Acetyl-L-serine + Thiosulfate → Acetate + S-Sulfo-L-cysteine  (cytosol)
   Genes: fliI [WP_014948634_1]

Genes: cysC, VYL93_RS04860, pepN, VYL93_RS00880, VYL93_RS19090, pepA, pepB, cysQ, VYL93_RS06880, cysK, VYL93_RS01750, trxA, VYL93_RS16255, grxC, VYL93_RS06720, WP_014951034.1, prfC, cysD, cysN, cysE, sufT, WP_041693719.1, fliI, cysI, VYL93_RS16245